A KEGG organism pathway
Organism: Chitinimonas arctica (Prokaryotes > Bacteria > Betaproteobacteria > Chitinimonas)
The steps and any description are KEGG's general ones. This genome's genes are matched to them by orthology.

Reaction sequence 1
(1) L-Serine => O-Acetyl-L-serine. L-Serine + Acetyl-CoA <=> O-Acetyl-L-serine + CoA (R00586, EC 2.3.1.30). Catalysed by serine O-acetyltransferase: cysE (FNU76_05035).
(2) O-Acetyl-L-serine + Hydrogen sulfide => L-Cysteine. O-Acetyl-L-serine + Hydrogen sulfide <=> L-Cysteine + Acetate (R00897, EC 2.5.1.47). Catalysed by cysteine synthase: cysK (FNU76_06645).

Reaction sequence 2
(1) Sulfate <=> Adenylyl sulfate. ATP + Sulfate <=> Diphosphate + Adenylyl sulfate (R00529, EC 2.7.7.4). Catalysed by sulfate adenylyltransferase subunit 1: cysN (FNU76_22650); sulfate adenylyltransferase subunit 2: cysD (FNU76_22645).
(2) Adenylyl sulfate => 3'-Phosphoadenylyl sulfate. ATP + Adenylyl sulfate <=> ADP + 3'-Phosphoadenylyl sulfate (R00509, EC 2.7.1.25). Catalysed by adenylylsulfate kinase: cysC (FNU76_21940).
(3) 3'-Phosphoadenylyl sulfate => Sulfite. Thioredoxin + 3'-Phosphoadenylyl sulfate <=> Thioredoxin disulfide + Sulfite + Adenosine 3',5'-bisphosphate (R02021, EC 1.8.4.8). Catalysed by phosphoadenosine phosphosulfate reductase: FNU76_04490.
(4) Sulfite <=> Hydrogen sulfide. Hydrogen sulfide + 3 NADP+ + 3 H2O <=> Sulfite + 3 NADPH + 3 H+ (R00858, EC 1.8.1.2). Catalysed by sulfite reductase (NADPH) hemoprotein beta-component: FNU76_05865.

Further reactions
  3-(Methylthio)propanoyl-CoA => 3-(Methylthio)acryloyl-CoA. 3-(Methylthio)propanoyl-CoA + Acceptor <=> 3-(Methylthio)acryloyl-CoA + Reduced acceptor (R11130, EC 1.3.99.41). Catalysed by 3-(methylsulfanyl)propanoyl-CoA dehydrogenase: FNU76_17330.
  O-Succinyl-L-homoserine + Hydrogen sulfide => Succinate + L-Homocysteine. O-Succinyl-L-homoserine + Hydrogen sulfide <=> L-Homocysteine + Succinate (R01288, EC 2.5.1.-). Catalysed by O-succinylhomoserine sulfhydrylase: FNU76_19700.
  Thiosulfate => Sulfite. Thiosulfate + Cyanide ion <=> Sulfite + Thiocyanate (R01931, EC 2.8.1.1). Catalysed by thiosulfate/3-mercaptopyruvate sulfurtransferase: FNU76_07310.
  L-Homoserine => O-Succinyl-L-homoserine. Succinyl-CoA + L-Homoserine <=> CoA + O-Succinyl-L-homoserine (R01777, EC 2.3.1.46). Catalysed by homoserine O-acetyltransferase/O-succinyltransferase: FNU76_13330.

Other genes on the map
  FNU76_07920: sulfate ABC transporter substrate-binding protein [K02048]
  FNU76_07960: sulfate ABC transporter substrate-binding protein [K23163]
  cysT (FNU76_07915): sulfate ABC transporter permease subunit CysT [K02046]
  cysW (FNU76_07910): sulfate ABC transporter permease subunit CysW [K02047]
  FNU76_07905: sulfate ABC transporter ATP-binding protein [K02045; EC 7.3.2.3]

The pathway described above: Sulfur metabolism - Chitinimonas arctica
KEGG pathway cari00920
Class: Metabolism > Energy metabolism

Modules complete in this genome
  Cysteine biosynthesis, serine => cysteine (M00021)
